Organism: Vescimonas coprocola. Proteins placed by automatic annotation (unreviewed entries).

Member: glucose-1-phosphate adenylyltransferase (EC 2.7.7.27). Genes: glgC (MM50RIKEN_06870, A0A810PZ97)
  alpha-D-glucose 1-phosphate + ATP + H(+) = ADP-alpha-D-glucose + diphosphate [RHEA:12120]
Member: starch synthase (EC 2.4.1.21). Genes: glgA (MM50RIKEN_06890, A0A810Q5H0)
  [(1->4)-alpha-D-glucosyl](n) + ADP-alpha-D-glucose = [(1->4)-alpha-D-glucosyl](n+1) + ADP + H(+) [RHEA:18189]
Other members. Genes: glgB (MM50RIKEN_06860, A0A810Q8K9)

Pathway: glycogen biosynthesis (glycan biosynthesis) in Vescimonas coprocola.
